Isoprenoid biosynthesis in Pseudocitrobacter corydidari

Genome GCF_021172065.1 (Gammaproteobacteria); 13 of 18 orthologous groups present.

- GlpA, Glycerol-3-phosphate dehydrogenase (COG0578; EC 1.1.5.3): G163CM_RS02025 (WP_231826686.1, 540 aa), G163CM_RS19515 (WP_231826019.1, 502 aa)
  a quinone + sn-glycerol 3-phosphate = dihydroxyacetone phosphate + a quinol
- GpsA, Glycerol-3-phosphate dehydrogenase (COG0240; EC 1.1.1.94): G163CM_RS18630 (WP_149463687.1, 339 aa)
  (1) sn-glycerol 3-phosphate + NAD(+) = dihydroxyacetone phosphate + NADH + H(+). (2) sn-glycerol 3-phosphate + NADP(+) = dihydroxyacetone phosphate + NADPH + H(+)
- DAK1, Dihydroxyacetone kinase (COG2376; EC 2.7.1.29;EC 2.7.1.121): G163CM_RS15120 (WP_231825516.1, 546 aa)
  dihydroxyacetone + ATP = dihydroxyacetone phosphate + ADP + H(+); dihydroxyacetone + phosphoenolpyruvate = dihydroxyacetone phosphate + pyruvate
- GldA, Glycerol dehydrogenase (COG0371; EC 1.1.1.6): G163CM_RS11195 (WP_231828221.1, 362 aa), G163CM_RS17390 (WP_231825754.1, 367 aa)
  glycerol + NAD(+) = dihydroxyacetone + NADH + H(+)
- Idi, Isopentenyldiphosphate isomerase (COG1443; EC 5.3.3.2): G163CM_RS01815 (WP_231826653.1, 181 aa), G163CM_RS22280 (WP_231826320.1, 187 aa)
  isopentenyl diphosphate = dimethylallyl diphosphate
- LldD, Isopentenyl-diphosphate delta-isomerase (COG1304; EC 5.3.3.2): G163CM_RS18645 (WP_231825921.1, 396 aa)
  isopentenyl diphosphate = dimethylallyl diphosphate
- Dxr, 1-deoxy-D-xylulose 5-phosphate reductoisomerase (COG0743; EC 1.1.1.267): G163CM_RS13640 (WP_231825332.1, 398 aa)
  2-C-methyl-D-erythritol 4-phosphate + NADP(+) = 1-deoxy-D-xylulose 5-phosphate + NADPH + H(+)
- IspA, Geranylgeranyl pyrophosphate synthase (COG0142; EC 2.5.1.10): G163CM_RS12215 (WP_015965600.1, 299 aa), G163CM_RS20670 (WP_015962839.1, 323 aa)
  isopentenyl diphosphate + (2E)-geranyl diphosphate = (2E,6E)-farnesyl diphosphate + diphosphate
- IspD, 2-C-methyl-D-erythritol 4-phosphate cytidylyltransferase (COG1211; EC 2.7.7.60): G163CM_RS22910 (WP_231826390.1, 236 aa)
  2-C-methyl-D-erythritol 4-phosphate + CTP + H(+) = 4-CDP-2-C-methyl-D-erythritol + diphosphate
- IspE, 4-diphosphocytidyl-2-C-methyl-D-erythritol 2-phosphate synthase (COG1947; EC 2.7.1.148): G163CM_RS04580 (WP_231827065.1, 283 aa)
  4-CDP-2-C-methyl-D-erythritol + ATP = 4-CDP-2-C-methyl-D-erythritol 2-phosphate + ADP + H(+)
- IspF, 2-C-methyl-D-erythritol 2,4-cyclodiphosphate synthase (COG0245; EC 4.6.1.12): G163CM_RS22915 (WP_015963253.1, 159 aa)
  4-CDP-2-C-methyl-D-erythritol 2-phosphate = 2-C-methyl-D-erythritol 2,4-cyclic diphosphate + CMP
- IspG, 4-hydroxy-3-methylbut-2-enyl diphosphate synthase IspG/GcpE (COG0821; EC 1.17.7.1;EC 1.17.7.3): G163CM_RS00745 (WP_015963437.1, 372 aa)
  (2E)-4-hydroxy-3-methylbut-2-enyl diphosphate + 2 oxidized [2Fe-2S]-[ferredoxin] + H2O = 2-C-methyl-D-erythritol 2,4-cyclic diphosphate + 2 reduced [2Fe-2S]-[ferredoxin] + H(+); (2E)-4-hydroxy-3-methylbut-2-enyl diphosphate + oxidized [flavodoxin] + H2O + 2 H(+) = 2-C-methyl-D-erythritol 2,4-cyclic diphosphate + reduced [flavodoxin]
- IspH, 4-Hydroxy-3-methylbut-2-enyl diphosphate reductase IspH (COG0761; EC 1.17.7.4): G163CM_RS14375 (WP_015965980.1, 316 aa)
  (1) isopentenyl diphosphate + 2 oxidized [2Fe-2S]-[ferredoxin] + H2O = (2E)-4-hydroxy-3-methylbut-2-enyl diphosphate + 2 reduced [2Fe-2S]-[ferredoxin] + 2 H(+). (2) dimethylallyl diphosphate + 2 oxidized [2Fe-2S]-[ferredoxin] + H2O = (2E)-4-hydroxy-3-methylbut-2-enyl diphosphate + 2 reduced [2Fe-2S]-[ferredoxin] + 2 H(+)
Not found in this genome: PksG (COG3425), HMG1 (COG1257), ERG12 (COG1577), ERG8 (COG3890), MVD1 (COG3407)
